Organism: Mus musculus (translated from human by orthology)
Evidence: text mining, prediction, high-throughput screens or automatic expansion of pathway diagrams; not curated as such by hand

Text-mined or predicted regulation:
- E2f4 (Transcription factor E2F4) regulates transcription of [this gene product] [ARACNe-GTEx, HTRIdb, PAZAR, DoRothEA confidence D; PMID 17531812]
- Transcription factors without a cited paper, each regulates transcription of [this gene product]: Ctcf, Egr1, Ets1, Hnf4a, Mitf, Stat1, Tfap2c [PAZAR, DoRothEA confidence D]

Target: Mogs
Identifier: Q80UM7
Protein name: Mannosyl-oligosaccharide glucosidase